One subsystem of AGORA2 Escherichia coli Mt1B1, a genome-scale metabolic model of Escherichia coli Mt1B1, version 2.01: 11 reactions and 16 genes.

1. S Propane 1 2 diol dehydratase, EC 4.2.1.28
   (S)-propane-1,2-diol => Water + Propanal  (cytosol)
   Genes: Escherichia_coli_Mt1B1__.RAST.CDS.2674 or Escherichia_coli_Mt1B1__.RAST.CDS.2672 or Escherichia_coli_Mt1B1__.RAST.CDS.2673
   MetaNetX MNXR7633

2. Acetoacetyl Coenzyme A:Acetate Coa-Transferase, EC 6.2.1.16
   Acetoacetate + ATP + Coenzyme A => Acetoacetyl-CoA + AMP + Diphosphate  (cytosol)
   Genes: unknown gene and Escherichia_coli_Mt1B1__.RAST.CDS.2929
   Rhea 16120; KEGG R01357; MetaNetX MNXR95136

3. 2-Oxobutanoate formate lyase, EC 2.3.1.54
   2-Oxobutanoate + Coenzyme A => Formate + Propanoyl-CoA  (cytosol)
   Genes: (Escherichia_coli_Mt1B1__.RAST.CDS.3889 or Escherichia_coli_Mt1B1__.RAST.CDS.1341 or Escherichia_coli_Mt1B1__.RAST.CDS.475 or Escherichia_coli_Mt1B1__.RAST.CDS.4019) or Escherichia_coli_Mt1B1__.RAST.CDS.1341
   MetaNetX MNXR3938

4. 2-Methylcitrate Synthase, EC 2.3.3.5
   Water + Oxaloacetate + Propanoyl-CoA => 2-methylcitrate(3-) + Coenzyme A + proton  (cytosol)
   Genes: Escherichia_coli_Mt1B1__.RAST.CDS.4442
   Rhea 23783; KEGG R00931; MetaNetX MNXR101417

5. 2-methylcitrate dehydratase, EC 4.2.1.79
   2-methylcitrate(3-) => (Z)-but-2-ene-1,2,3-tricarboxylate + Water  (cytosol)
   Genes: Escherichia_coli_Mt1B1__.RAST.CDS.4441
   MetaNetX MNXR33677

6. 2-methylisocitrate dehydratase, EC 4.2.1.99
   (Z)-but-2-ene-1,2,3-tricarboxylate + Water => (2S,3R)-3-hydroxybutane-1,2,3-tricarboxylate  (cytosol)

7. methylisocitrate lyase, EC 4.1.3.30
   (2S,3R)-3-hydroxybutane-1,2,3-tricarboxylate <=> Pyruvate + Succinate  (cytosol)
   Genes: Escherichia_coli_Mt1B1__.RAST.CDS.4443
   MetaNetX MNXR3442

8. Phosphate acetyltransferase, EC 2.3.1.8
   hydrogenphosphate + Propanoyl-CoA => Coenzyme A + Propanoyl phosphate  (cytosol)
   Genes: Escherichia_coli_Mt1B1__.RAST.CDS.2365
   MetaNetX MNXR4501

9. Propionate kinase, EC 2.7.2.1
   ADP + Propanoyl phosphate <=> ATP + Propionate  (cytosol)
   Genes: (Escherichia_coli_Mt1B1__.RAST.CDS.1340 or Escherichia_coli_Mt1B1__.RAST.CDS.2366) or Escherichia_coli_Mt1B1__.RAST.CDS.1340
   MetaNetX MNXR4375

10. Acetate Coenzyme A Ligase (ADP-Forming), EC 6.2.1.13
   ATP + Coenzyme A + Propionate => ADP + hydrogenphosphate + Propanoyl-CoA  (cytosol)
   Genes: Escherichia_coli_Mt1B1__.RAST.CDS.4440 and Escherichia_coli_Mt1B1__.RAST.CDS.343
   MetaNetX MNXR95221

11. Acetyl Coenzyme A Synthase (Propionate), EC 6.2.1.17
   ATP + Coenzyme A + Propionate => AMP + Propanoyl-CoA + Diphosphate  (cytosol)
   Genes: Escherichia_coli_Mt1B1__.RAST.CDS.4440
   MetaNetX MNXR95222

Genes: Escherichia_coli_Mt1B1__.RAST.CDS.2674, Escherichia_coli_Mt1B1__.RAST.CDS.2672, Escherichia_coli_Mt1B1__.RAST.CDS.2673, Escherichia_coli_Mt1B1__.RAST.CDS.2929, Escherichia_coli_Mt1B1__.RAST.CDS.4440, Escherichia_coli_Mt1B1__.RAST.CDS.343, Escherichia_coli_Mt1B1__.RAST.CDS.4441, Escherichia_coli_Mt1B1__.RAST.CDS.4443, Escherichia_coli_Mt1B1__.RAST.CDS.4442, Escherichia_coli_Mt1B1__.RAST.CDS.3889, Escherichia_coli_Mt1B1__.RAST.CDS.1341, Escherichia_coli_Mt1B1__.RAST.CDS.475, Escherichia_coli_Mt1B1__.RAST.CDS.4019, Escherichia_coli_Mt1B1__.RAST.CDS.1340, Escherichia_coli_Mt1B1__.RAST.CDS.2366, Escherichia_coli_Mt1B1__.RAST.CDS.2365

Subsystem: Propanoate metabolism